IMP biosynthesis via salvage pathway in Bifidobacterium apri

Class: Purine metabolism. Proteins placed by automatic annotation (unreviewed entries).

Sub-pathway: IMP from hypoxanthine
Step 1 of 1: hypoxanthine phosphoribosyltransferase (EC 2.4.2.8). Genes: DSM100238_0509 (A0A6A2VGI8)
  GMP + diphosphate = guanine + 5-phospho-alpha-D-ribose 1-diphosphate [RHEA:25424]
  IMP + diphosphate = hypoxanthine + 5-phospho-alpha-D-ribose 1-diphosphate [RHEA:17973]
